Organism: Nostocoides australiense Ben110. Proteins placed by automatic annotation (unreviewed entries).

Sub-pathway: (S)-dihydroorotate from bicarbonate
Step 1 of 3: carbamoyl-phosphate synthase (glutamine-hydrolyzing) (EC 6.3.5.5); glutaminase (EC 3.5.1.2). Genes: pyrAA (BN11_30018, W6JXW2)
  hydrogencarbonate + L-glutamine + 2 ATP + H2O = carbamoyl phosphate + L-glutamate + 2 ADP + phosphate + 2 H(+) [RHEA:18633]
  L-glutamine + H2O = L-glutamate + NH4(+) [RHEA:15889]
Step 1 of 3: carbamoyl-phosphate synthase (glutamine-hydrolyzing) (EC 6.3.5.5); carbamoyl-phosphate synthase (ammonia) (EC 6.3.4.16). Genes: pyrAB (BN11_30019, W6JWV0)
  hydrogencarbonate + L-glutamine + 2 ATP + H2O = carbamoyl phosphate + L-glutamate + 2 ADP + phosphate + 2 H(+) [RHEA:18633]
  hydrogencarbonate + NH4(+) + 2 ATP = carbamoyl phosphate + 2 ADP + phosphate + 2 H(+) [RHEA:18029]
Step 2 of 3: aspartate carbamoyltransferase (EC 2.1.3.2). Genes: pyrB (BN11_30016, W6K3N7)
  carbamoyl phosphate + L-aspartate = N-carbamoyl-L-aspartate + phosphate + H(+) [RHEA:20013]
Step 3 of 3: dihydroorotase (EC 3.5.2.3). Genes: pyrC (BN11_30017, W6JY42)
  (S)-dihydroorotate + H2O = N-carbamoyl-L-aspartate + H(+) [RHEA:24296]

Sub-pathway: UMP from orotate
Step 1 of 2: orotate phosphoribosyltransferase (EC 2.4.2.10). Genes: pyrE (BN11_420007, W6JYR4)
  orotidine 5'-phosphate + diphosphate = orotate + 5-phospho-alpha-D-ribose 1-diphosphate [RHEA:10380]
Step 2 of 2: orotidine-5'-phosphate decarboxylase (EC 4.1.1.23). Genes: pyrF (BN11_30022, W6JY47)
  orotidine 5'-phosphate + H(+) = UMP + CO2 [RHEA:11596]

Not placed at a step:
Member. Genes: pyrD (BN11_30021, W6K3N8)
  (S)-dihydroorotate + A = orotate + AH2 [RHEA:18073]
Other members. Genes: BN11_340014 (W6JWC2)

Pathway: UMP biosynthesis via de novo pathway (pyrimidine metabolism) in Nostocoides australiense Ben110.
